RNA processing > pre-mRNA splicing > spliceosome assembly and disassembly > Intron-Lariat Spliceosome (ILS) complex
Prasinoderma coloniale, MapMan bin assignment (PLAZA 5.0)

Identifier: 16.2.7.3
Parent bin: RNA processing > pre-mRNA splicing > spliceosome assembly and disassembly
Child terms with annotated genes: RNA processing > pre-mRNA splicing > spliceosome assembly and disassembly > Intron-Lariat Spliceosome (ILS) complex > helicase component Prp43 (1)

RNA processing > pre-mRNA splicing > spliceosome assembly and disassembly > Intron-Lariat Spliceosome (ILS) complex > helicase component Prp43 (1):
PRCOL_00002899
